Organism: Oryza brachyantha
Source: MapMan bin assignment (PLAZA 5.0)

Genes assigned to this bin (1):
- LOC102711745 (transcription initiation factor TFIID subunit 13)

MapMan bin: RNA biosynthesis > RNA polymerase II-dependent transcription > transcription co-activation > TFIId complex > component SPT3/TAF13
Identifier: 15.3.4.2.8
Parent bin: RNA biosynthesis > RNA polymerase II-dependent transcription > transcription co-activation > TFIId complex
